One subsystem of Gut microbiome atlas model msp_0816c, a genome-scale metabolic model of unclassified Lachnospiraceae (metagenomic species pangenome msp_0816c): 7 reactions.
The model file names no subsystems; reactions are grouped by the subsystem or pathway that their identifiers have in BiGG, VMH, KEGG or MetaCyc, so a group may be only a fragment of its pathway.

1. 4-hydroxybenzoate,NADH:oxygen oxidoreductase (3-hydroxylating), EC 1.14.13.2, 1.14.13.33
   NADPH + O2 + H+ + 4-Hydroxybenzoate -> H2O + NADP + Protocatechuate  (cytosol)

2. Protocatechuate:oxygen 3,4-oxidoreductase (decyclizing), EC 1.13.11.3
   O2 + Protocatechuate -> 2 H+ + 3-Carboxy-cis,cis-muconate  (cytosol)

3. 2-Carboxy-2,5-dihydro-5-oxofuran-2-acetate lyase (decyclizing), EC 5.5.1.2
   4-Carboxymuconolactone <-> H+ + 3-Carboxy-cis,cis-muconate  (cytosol)

4. (S)-3-Hydroxybutanoyl-CoA:NADP+ oxidoreductase, EC 1.1.1.157
   NADPH + H+ + Acetoacetyl-CoA -> NADP + (S)-3-Hydroxybutyryl-CoA  (cytosol)

5. 4-Carboxymuconolactone carboxy-lyase, EC 4.1.1.44
   H+ + 4-Carboxymuconolactone <-> CO2 + 3-oxoadipate-enol-lactone  (cytosol)

6. 4-Carboxymethylbut-3-en-4-olide enol-lactonohydrolase, EC 3.1.1.24
   H2O + 3-oxoadipate-enol-lactone -> H+ + 3-Oxoadipate  (cytosol)

7. Succinyl-CoA:3-oxoadipate CoA-transferase, EC 2.8.3.6
   Succinyl-CoA + 3-Oxoadipate <-> Succinate + 3-Oxoadipyl-CoA  (cytosol)

Subsystem: Benzoate degradation